tRNA modification in Nitrosomonas europaea ATCC 19718

Genome GCF_000009145.1 (Betaproteobacteria); 37 of 67 orthologous groups present.

- DusA, tRNA-dihydrouridine synthase (COG0042; EC 1.3.1.91): ALW85_RS04570 (WP_011111485.1, 337 aa)
- MiaA, tRNA A37 N6-isopentenylltransferase MiaA (COG0324; EC 2.5.1.75): ALW85_RS10290 (WP_011112507.1, 317 aa)
- MiaB, tRNA A37 methylthiotransferase MiaB (COG0621; EC 2.8.4.3): ALW85_RS04770 (WP_011111522.1, 447 aa), ALW85_RS12175 (WP_011112819.1, 443 aa)
- TsaB, tRNA A37 threonylcarbamoyladenosine modification protein TsaB (COG1214): ALW85_RS07330 (WP_011111968.1, 223 aa)
- TsaC, tRNA A37 threonylcarbamoyladenosine synthetase subunit TsaC/SUA5/YrdC (COG0009; EC 2.7.7.87): ALW85_RS04950 (WP_011111555.1, 339 aa), ALW85_RS08980 (WP_011112279.1, 210 aa)
- TsaD, tRNA A37 threonylcarbamoyltransferase TsaD (COG0533; EC 2.3.1.234): ALW85_RS01165 (WP_011110870.1, 337 aa)
- TsaE, tRNA A37 threonylcarbamoyladenosine biosynthesis protein TsaE (COG0802): ALW85_RS03440 (WP_011111280.1, 158 aa)
- TrmB, tRNA G46 N7-methylase TrmB (COG0220; EC 2.1.1.33): ALW85_RS01495 (WP_011110920.1, 224 aa)
- TrmD, tRNA G37 N-methylase TrmD (COG0336; EC 2.1.1.228): ALW85_RS08725 (WP_011112230.1, 270 aa)
- MnmA, tRNA U34 2-thiouridine synthase MnmA/TrmU, contains the PP-loop ATPase domain (COG0482; EC 2.8.1.13): ALW85_RS05035 (WP_011111572.1, 362 aa)
- MnmE, tRNA U34 5-carboxymethylaminomethyl modifying GTPase MnmE/TrmE (COG0486): ALW85_RS02045 (WP_011111021.1, 451 aa)
- MnmG, tRNA U34 5-carboxymethylaminomethyl modifying enzyme MnmG/GidA (COG0445): ALW85_RS12915 (WP_011112938.1, 639 aa)
- PcnB, tRNA nucleotidyltransferase/poly(A) polymerase (COG0617; EC 2.7.7.72): ALW85_RS00395 (WP_011110721.1, 460 aa), ALW85_RS08425 (WP_011112178.1, 412 aa)
- QueA, S-adenosylmethionine:tRNA-ribosyltransferase-isomerase (queuine synthetase) (COG0809; EC 2.4.99.17): ALW85_RS05910 (WP_041357138.1, 344 aa)
- QueC, 7-cyano-7-deazaguanine synthase (queuosine biosynthesis) (COG0603; EC 6.3.4.20): ALW85_RS01150 (WP_011110867.1, 228 aa)
- QueD, 6-pyruvoyl-tetrahydropterin synthase (COG0720; EC 4.1.2.50): ALW85_RS07930 (WP_011112085.1, 160 aa)
- QueE, 7-carboxy-7-deazaguanine synthase NrdG/QueE (COG0602; EC:4.3.99.3): ALW85_RS01145 (WP_011110866.1, 211 aa)
- QueFC, NADPH-dependent 7-cyano-7-deazaguanine reductase QueF, C-terminal domain (COG0780; EC 1.7.1.13): ALW85_RS11930 (WP_011112772.1, 139 aa)
- SelU, tRNA 2-selenouridine synthase SelU, contains rhodanese domain (COG2603; EC 2.5.1.-): ALW85_RS03830 (WP_011111350.1, 385 aa)
- SpoU, tRNA G18 (ribose-2'-O)-methylase SpoU (COG0566; EC 2.1.1.34): ALW85_RS01855 (WP_011110986.1, 260 aa), ALW85_RS04050 (WP_011111387.1, 277 aa)
- TadA, tRNA(Arg) A34 adenosine deaminase TadA (COG0590; EC 3.5.4.33): ALW85_RS00255 (WP_011110699.1, 193 aa), ALW85_RS02305 (WP_011111072.1, 167 aa)
- RluF, tRNA(Tyr)-35 pseudouridylate synthase RluF (COG1187): ALW85_RS00025 (WP_011110657.1, 243 aa), ALW85_RS02295 (WP_011111070.1, 292 aa)
- Tgt, Queuine/archaeosine tRNA-ribosyltransferase (COG0343; EC 2.4.2.29): ALW85_RS05915 (WP_011111732.1, 371 aa)
- TilS, tRNA(Ile)-lysidine synthase TilS/MesJ or tRNA-C32 2-thiocytidine synthase TtcA (COG0037; EC 6.3.4.19;EC 2.8.1.-): ALW85_RS05330 (WP_011111631.1, 458 aa), ALW85_RS07790 (WP_011112058.1, 314 aa), ALW85_RS11685 (WP_198407848.1, 320 aa)
- Trm4, tRNA-C34 or C48 C5-methylase Trm4/Trm9 (COG0144; EC:2.1.1.229;EC 2.1.1.-): ALW85_RS00475 (WP_011110737.1, 419 aa), ALW85_RS10260 (WP_011112503.1, 426 aa)
- Trm7, tRNA-C32/G34 (ribose-2'-O)-methylase Trm7 (COG0293; EC 2.1.1.205): ALW85_RS02785 (WP_011111157.1, 206 aa)
- TrmA, tRNA/tmRNA/rRNA uracil-C5-methylase, TrmA/RlmC/RlmD family (COG2265; EC 2.1.1.35;EC 2.1.1.189;EC 2.1.1.190): ALW85_RS09675 (WP_011112395.1, 393 aa)
- TrmJ, tRNA-C32,U32 (ribose-2'-O)-methylase TrmJ or a related methyltransferase (COG0565; EC 2.1.1.200): ALW85_RS10160 (WP_011112485.1, 246 aa)
- CmoB, tRNA-U34 carboxymethyltransferase CmoB (COG0500; EC 2.5.1.-): ALW85_RS00240 (WP_011110696.1, 260 aa)
- CmoM, tRNA-U34 5-carboxymethoxyuridine methylase CmoM (COG2227; EC:2.1.1.-): ALW85_RS02555 (WP_011111115.1, 1068 aa), ALW85_RS11325 (WP_011112667.1, 291 aa), ALW85_RS12510 (WP_011112874.1, 705 aa), ALW85_RS12645 (WP_143779498.1, 218 aa), ALW85_RS13285 (WP_011113000.1, 235 aa)
- TapT, tRNA-U47 aminocarboxypropyltransferase TapT (COG1187; EC:2.5.1.25): ALW85_RS00025 (WP_011110657.1, 243 aa), ALW85_RS02295 (WP_011111070.1, 292 aa)
- TrmL, tRNA(Leu) C34 or U34 (ribose-2'-O)-methylase TrmL, contains SPOUT domain (COG0219; EC 2.1.1.207): ALW85_RS12010 (WP_011112786.1, 154 aa)
- TrmR, tRNA 5-hydroxyU34 O-methylase TrmR/YrrM (COG4122; EC 2.1.1.-): ALW85_RS08760 (WP_234989079.1, 214 aa)
- Trm14, tRNA-G6 N2-methylase Trm14 (COG0116; EC 2.1.1.256): ALW85_RS06095 (WP_011111765.1, 395 aa)
- TruA, tRNA-U38,U39,U40 pseudouridine synthase TruA (COG0101; EC 5.4.99.12): ALW85_RS03610 (WP_041356500.1, 261 aa)
- TruB, tRNA-U55 pseudouridine synthase TruB (COG0130; EC 5.4.99.25): ALW85_RS03980 (WP_011111375.1, 308 aa)
- Tyw1, Wyosine [tRNA(Phe)-imidazoG37] synthetase (COG0731; EC 4.1.3.44): ALW85_RS07935 (WP_041356775.1, 286 aa)
Not found in this genome: MiaE (COG4445), TcdA (COG1179), Bud32 (COG3642), Pcc1 (COG2892), Trm11 (COG1041), MnmC (COG4121), QueG (COG1600), CCA1 (COG1746), Cgi121 (COG1617), Gcd14 (COG2519), Pus10 (COG1258), SEN2 (COG1676), Tan1 (COG1818), Thg1 (COG4021), TiaS (COG1571), TmcA (COG1444), TmcAL (COG1323), Trl1 (COG5324), Trm5 (COG2520), TrmFO (COG1206), Dcm (COG0270), TrmK (COG2384), TrmN6 (COG4123), TrmO (COG1720), TrmY (COG1901), Trm1 (COG1867), Trm10 (COG2419), TruD (COG0585), Tyw3 (COG1590),  (COG2117)
